Organism: Anthoceros agrestis
Source: MapMan bin assignment (PLAZA 5.0)

Protein (2):
AagrBONN_evm.TU.Sc2ySwM_368.705, AagrBONN_evm.TU.Sc2ySwM_362.2504

Protein (1):
AagrBONN_evm.TU.Sc2ySwM_228.2225

MapMan bin: Cytoskeleton organisation > microtubular network > microtubule dynamics > microtubule (MT) plus-end-tracking
Identifier: 20.1.5.1
Parent bin: Cytoskeleton organisation > microtubular network > microtubule dynamics
Child terms with annotated genes: Cytoskeleton organisation > microtubular network > microtubule dynamics > microtubule (MT) plus-end-tracking > MT plus-end-tracking protein (EB1) (2); Cytoskeleton organisation > microtubular network > microtubule dynamics > microtubule (MT) plus-end-tracking > MT plus-end-tracking protein (SPR1) (1)
